S-adenosyl-L-methionine biosynthesis in Galemys pyrenaicus

Class: Amino-acid biosynthesis. Proteins placed by automatic annotation (unreviewed entries).

Sub-pathway: S-adenosyl-L-methionine from L-methionine
Step 1 of 1: methionine adenosyltransferase (EC 2.5.1.6). Genes: J0S82_020047 (A0A8J6ASE4), J0S82_002165 (A0A8J6DKL7)
  L-methionine + ATP + H2O = S-adenosyl-L-methionine + phosphate + diphosphate [RHEA:21080]

Not placed at a step:
Other members. Genes: J0S82_015225 (A0A8J6APJ9)
